# Carbon fixation in photosynthetic organisms - Bacillus mycoides WSBC 10204
KEGG pathway bww00710
Organism: Bacillus mycoides WSBC 10204 (Prokaryotes > Bacteria > Bacilli > Bacillus)
Projected from a reference pathway through KEGG orthologs, so not all of it need apply to this organism.
Class: Metabolism > Energy metabolism

## Reductive pentose phosphate cycle (Calvin cycle) (module M00165, partly present)
Step 1: CO2 + D-Ribulose 1,5-bisphosphate => 3-Phospho-D-glycerate. Reaction R00024. No gene is listed for this step.
Step 2: 3-Phospho-D-glycerate => 3-Phospho-D-glyceroyl phosphate. ATP + 3-Phospho-D-glycerate <=> ADP + 3-Phospho-D-glyceroyl phosphate (R01512, EC 2.7.2.3). Catalysed by phosphoglycerate kinase: pgk (bwei_4660).
Step 3: 3-Phospho-D-glyceroyl phosphate => D-Glyceraldehyde 3-phosphate. D-Glyceraldehyde 3-phosphate + Orthophosphate + NAD+ <=> 3-Phospho-D-glyceroyl phosphate + NADH + H+ (R01061, EC 1.2.1.12, 1.2.1.59). Catalysed by glyceraldehyde 3-phosphate dehydrogenase (phosphorylating): gapA (bwei_4659); glyceraldehyde-3-phosphate dehydrogenase (NAD(P)+) (phosphorylating): gapB (bwei_0312). Alternatively: D-Glyceraldehyde 3-phosphate + Orthophosphate + NADP+ <=> 3-Phospho-D-glyceroyl phosphate + NADPH + H+ (R01063, EC 1.2.1.59). Catalysed by glyceraldehyde-3-phosphate dehydrogenase (NAD(P)+) (phosphorylating): gapB.
Step 4: D-Glyceraldehyde 3-phosphate <=> Glycerone phosphate (R01015, EC 5.3.1.1). Catalysed by triosephosphate isomerase (TIM): tpiA (bwei_4661).
Step 5: D-Glyceraldehyde 3-phosphate + Glycerone phosphate => D-Fructose 1,6-bisphosphate. D-Fructose 1,6-bisphosphate <=> Glycerone phosphate + D-Glyceraldehyde 3-phosphate (R01068, EC 4.1.2.13). Catalysed by fructose-bisphosphate aldolase, class II: fba2 (bwei_1733), fba1 (bwei_4442).
Step 6: D-Fructose 1,6-bisphosphate => D-Fructose 6-phosphate. D-Fructose 1,6-bisphosphate + H2O <=> D-Fructose 6-phosphate + Orthophosphate (R00762, EC 3.1.3.11). Catalysed by fructose-1,6-bisphosphatase II: glpX2 (bwei_4445), glpX (bwei_4808).
Step 7: D-Fructose 6-phosphate + D-Glyceraldehyde 3-phosphate <=> D-Erythrose 4-phosphate + D-Xylulose 5-phosphate (R01067, EC 2.2.1.1). Catalysed by transketolase: tkt (bwei_1275).
Step 8: D-Erythrose 4-phosphate + Glycerone phosphate => Sedoheptulose 1,7-bisphosphate. Sedoheptulose 1,7-bisphosphate <=> Glycerone phosphate + D-Erythrose 4-phosphate (R01829, EC 4.1.2.13). Catalysed by fructose-bisphosphate aldolase, class II: fba2, fba1.
Step 9: From the product of step 7: D-Erythrose 4-phosphate + D-Fructose 6-phosphate => Sedoheptulose 7-phosphate + D-Glyceraldehyde 3-phosphate. Sedoheptulose 7-phosphate + D-Glyceraldehyde 3-phosphate <=> D-Erythrose 4-phosphate + D-Fructose 6-phosphate (R08575, EC 2.2.1.2). Catalysed by transaldolase: tal (bwei_1552), fsa (bwei_4928).
Step 10: From the product of step 8: Sedoheptulose 1,7-bisphosphate => Sedoheptulose 7-phosphate. Reaction R01845. No gene is listed for this step.
Step 11: Sedoheptulose 7-phosphate + D-Glyceraldehyde 3-phosphate <=> D-Ribose 5-phosphate + D-Xylulose 5-phosphate (R01641, EC 2.2.1.1). Catalysed by transketolase: tkt.
Step 12: D-Ribose 5-phosphate <=> D-Ribulose 5-phosphate (R01056, EC 5.3.1.6). Catalysed by ribose 5-phosphate isomerase A: rpiA (bwei_2239); ribose 5-phosphate isomerase B: rpiB (bwei_4461).
Step 13: From the product of step 11: D-Xylulose 5-phosphate => D-Ribulose 5-phosphate. D-Ribulose 5-phosphate <=> D-Xylulose 5-phosphate (R01529, EC 5.1.3.1). Catalysed by ribulose-phosphate 3-epimerase: rpe (bwei_1097).
Step 14: D-Ribulose 5-phosphate => D-Ribulose 1,5-bisphosphate. Reaction R01523. No gene is listed for this step.

## Further reactions
  Oxaloacetate => (S)-Malate. (S)-Malate + NAD+ <=> Oxaloacetate + NADH + H+ (R00342, EC 1.1.1.37). Catalysed by malate dehydrogenase: mdh3 (bwei_0303).
  Oxaloacetate => Phosphoenolpyruvate. ATP + Oxaloacetate <=> ADP + Phosphoenolpyruvate + CO2 (R00341, EC 4.1.1.49). Catalysed by phosphoenolpyruvate carboxykinase (ATP): pckA (bwei_0124).
